One subsystem of AGORA2 Anaerostipes hadrus ERR1022473, a genome-scale metabolic model of Anaerostipes hadrus ERR1022473, version 2.01: 3 reactions and 5 genes.

1. prephenate dehydrogenase, EC 1.3.1.12
   NAD+ + Prephenate → 3-(4-hydroxyphenyl)pyruvate + CO2 + NADH  (cytosol)
   Genes: ERR1022473.contigs.RAST.CDS.256

2. Tyrosine Transaminase, EC 2.6.1.1, 2.6.1.5, 2.6.1.57, 2.6.1.9
   2-Oxoglutarate + L-tyrosine ⇌ 3-(4-hydroxyphenyl)pyruvate + L-glutamate  (cytosol)
   Genes: (ERR1022473.contigs.RAST.CDS.177 or ERR1022473.contigs.RAST.CDS.2056 or ERR1022473.contigs.RAST.CDS.967) or ERR1022473.contigs.RAST.CDS.177 or (unknown gene and ERR1022473.contigs.RAST.CDS.178)

3. PrephenateNADP+ oxidoreductase(decarboxylating), EC 1.3.1.13
   NADP+ + Prephenate → 3-(4-hydroxyphenyl)pyruvate + CO2 + NADPH  (cytosol)
   Genes: ERR1022473.contigs.RAST.CDS.256

Subsystem: Tyrosine metabolism